Biosynthesis of various plant secondary metabolites - Ignavibacterium album
KEGG pathway ial00999
Organism: Ignavibacterium album (Prokaryotes > Bacteria > Ignavibacteriota > Ignavibacterium)
Projected from a reference pathway through KEGG orthologs, so not all of it need apply to this organism.
Class: Metabolism > Biosynthesis of other secondary metabolites

[Reactions]
- L-Methionine => S-Adenosyl-L-methionine. Orthophosphate + Diphosphate + S-Adenosyl-L-methionine <=> ATP + L-Methionine + H2O (R00177, EC 2.5.1.6). Catalysed by S-adenosylmethionine synthetase: metK (IALB_0406).
- cis-beta-D-Glucosyl-2-hydroxycinnamate => cis-2-Hydroxycinnamate. cis-beta-D-Glucosyl-2-hydroxycinnamate + H2O <=> cis-2-Hydroxycinnamate + D-Glucose (R04998, EC 3.2.1.21). Catalysed by beta-glucosidase: bglX (IALB_2579), bglX (IALB_2594).
- 3-Dehydroshikimate => 3,5-Dehydroshikimate. 3-Dehydroshikimate + NADP+ <=> 3,5-Dehydroshikimate + NADPH + H+ (R12885, EC 1.1.1.25). Catalysed by shikimate dehydrogenase: aroE (IALB_1073).
